Pathway: Glyoxylate and dicarboxylate metabolism - Treponema pallidum subsp. pallidum Nichols
KEGG pathway tpw00630
Organism: Treponema pallidum subsp. pallidum Nichols (Prokaryotes > Bacteria > Spirochaetota > Treponema)
The steps and any description are KEGG's general ones. This genome's genes are matched to them by orthology.
Only part of this genome's gene assignments is listed here.
Class: Metabolism > Carbohydrate metabolism

[Reactions]
  2-Phosphoglycolate => Glycolate. 2-Phosphoglycolate + H2O <=> Glycolate + Orthophosphate (R01334, EC 3.1.3.18). Catalysed by phosphoglycolate phosphatase: gph (TPANIC_0554).
  Glycine => L-Serine. 5,10-Methylenetetrahydrofolate + Glycine + H2O <=> Tetrahydrofolate + L-Serine (R00945, EC 2.1.2.1). Catalysed by glycine hydroxymethyltransferase: glyA (TPANIC_0329).
  4-Hydroxy-2-oxoglutarate <=> Pyruvate + Glyoxylate (R00470, EC 4.1.3.42). Catalysed by 2-dehydro-3-deoxyphosphogluconate aldolase / (4S)-4-hydroxy-2-oxoglutarate aldolase: eda (TPANIC_0568).
